L-threonine biosynthesis in Riemerella anatipestifer ATCC 11845 = DSM 15868

Class: Amino-acid biosynthesis. Proteins placed by automatic annotation (unreviewed entries).

Sub-pathway: L-threonine from L-aspartate
Step 1 of 5: aspartate kinase (EC 2.7.2.4). Genes: RA0C_0853 (E4T9V2)
  L-aspartate + ATP = 4-phospho-L-aspartate + ADP [RHEA:23776]
Step 2 of 5: aspartate-semialdehyde dehydrogenase (EC 1.2.1.11). Genes: asd (RA0C_1338, E4TA73)
  L-aspartate 4-semialdehyde + phosphate + NADP(+) = 4-phospho-L-aspartate + NADPH + H(+) [RHEA:24284]
Step 3 of 5: homoserine dehydrogenase (EC 1.1.1.3). Genes: RA0C_1869 (E4TD75)
  L-homoserine + NAD(+) = L-aspartate 4-semialdehyde + NADH + H(+) [RHEA:15757]
  L-homoserine + NADP(+) = L-aspartate 4-semialdehyde + NADPH + H(+) [RHEA:15761]
